Fatty acid biosynthesis - Phoenix dactylifera (date palm)
KEGG pathway pda00061
Organism: Phoenix dactylifera (date palm) (Eukaryotes > Plants > Monocots > Palm family)
The steps and any description are KEGG's general ones. This genome's genes are matched to them by orthology.
Class: Metabolism > Lipid metabolism

Fatty acid biosynthesis, elongation (module M00083, complete in this genome)
(1) Acetyl-[acyl-carrier protein] + Malonyl-[acyl-carrier protein] => Acetoacetyl-[acp]. Acetyl-[acyl-carrier protein] + Malonyl-[acyl-carrier protein] <=> Acetoacetyl-[acp] + CO2 + Acyl-carrier protein (R04355, EC 2.3.1.179). Catalysed by 3-oxoacyl-[acyl-carrier-protein] synthase II: 103702325, 103702348, 103702492, 103703308, 103703313.
(2) Acetoacetyl-[acp] <=> (3R)-3-Hydroxybutanoyl-[acyl-carrier protein]. (3R)-3-Hydroxybutanoyl-[acyl-carrier protein] + NADP+ <=> Acetoacetyl-[acp] + NADPH + H+ (R04533, EC 1.1.1.100). Catalysed by 3-oxoacyl-[acyl-carrier protein] reductase: 103708896, 103711261, 103711262, 103711285, 103723044, 103723445, 113463476, 120111676, 120112174.
(3) (3R)-3-Hydroxybutanoyl-[acyl-carrier protein] <=> But-2-enoyl-[acyl-carrier protein]. (3R)-3-Hydroxybutanoyl-[acyl-carrier protein] <=> But-2-enoyl-[acyl-carrier protein] + H2O (R04428, EC 4.2.1.59). Catalysed by 3-hydroxyacyl-[acyl-carrier-protein] dehydratase: 103701264.
(4) But-2-enoyl-[acyl-carrier protein] <=> Butyryl-[acp]. Butyryl-[acp] + NAD+ <=> But-2-enoyl-[acyl-carrier protein] + NADH + H+ (R04429, EC 1.3.1.9). Catalysed by enoyl-[acyl-carrier protein] reductase I: 103713921, 103720260, 120109333. Alternatively: Butyryl-[acp] + NADP+ <=> But-2-enoyl-[acyl-carrier protein] + NADPH + H+ (R04430, EC 1.3.1.10, 1.3.1.-). Catalysed by enoyl-[acyl-carrier protein] reductase I: 103713921, 103720260, 120109333; mitochondrial enoyl-[acyl-carrier protein] reductase / trans-2-enoyl-CoA reductase: 103702847.
(5) Butyryl-[acp] + Malonyl-[acyl-carrier protein] => 3-Oxohexanoyl-[acp]. Butyryl-[acp] + Malonyl-[acyl-carrier protein] <=> 3-Oxohexanoyl-[acp] + CO2 + Acyl-carrier protein (R04952, EC 2.3.1.179). Catalysed by 3-oxoacyl-[acyl-carrier-protein] synthase II: 103702325, 103702348, 103702492, 103703308, 103703313.
(6) 3-Oxohexanoyl-[acp] <=> (3R)-3-Hydroxyhexanoyl-[acyl-carrier protein]. (3R)-3-Hydroxyhexanoyl-[acyl-carrier protein] + NADP+ <=> 3-Oxohexanoyl-[acp] + NADPH + H+ (R04953, EC 1.1.1.100). Catalysed by 3-oxoacyl-[acyl-carrier protein] reductase: 103708896, 103711261, 103711262, 103711285, 103723044, 103723445, 113463476, 120111676, 120112174.
(7) (3R)-3-Hydroxyhexanoyl-[acyl-carrier protein] <=> trans-Hex-2-enoyl-[acp]. (3R)-3-Hydroxyhexanoyl-[acyl-carrier protein] <=> trans-Hex-2-enoyl-[acp] + H2O (R04954, EC 4.2.1.59). Catalysed by 3-hydroxyacyl-[acyl-carrier-protein] dehydratase: 103701264.
(8) trans-Hex-2-enoyl-[acp] <=> Hexanoyl-[acp]. Hexanoyl-[acp] + NAD+ <=> trans-Hex-2-enoyl-[acp] + NADH + H+ (R04955, EC 1.3.1.9). Catalysed by enoyl-[acyl-carrier protein] reductase I: 103713921, 103720260, 120109333. Alternatively: Hexanoyl-[acp] + NADP+ <=> trans-Hex-2-enoyl-[acp] + NADPH + H+ (R04956, EC 1.3.1.10, 1.3.1.-). Catalysed by enoyl-[acyl-carrier protein] reductase I: 103713921, 103720260, 120109333; mitochondrial enoyl-[acyl-carrier protein] reductase / trans-2-enoyl-CoA reductase: 103702847.
(9) Hexanoyl-[acp] + Malonyl-[acyl-carrier protein] => 3-Oxooctanoyl-[acp]. Hexanoyl-[acp] + Malonyl-[acyl-carrier protein] <=> 3-Oxooctanoyl-[acp] + CO2 + Acyl-carrier protein (R04957, EC 2.3.1.179). Catalysed by 3-oxoacyl-[acyl-carrier-protein] synthase II: 103702325, 103702348, 103702492, 103703308, 103703313.
(10) 3-Oxooctanoyl-[acp] <=> (3R)-3-Hydroxyoctanoyl-[acyl-carrier protein]. (3R)-3-Hydroxyoctanoyl-[acyl-carrier protein] + NADP+ <=> 3-Oxooctanoyl-[acp] + NADPH + H+ (R04536, EC 1.1.1.100). Catalysed by 3-oxoacyl-[acyl-carrier protein] reductase: 103708896, 103711261, 103711262, 103711285, 103723044, 103723445, 113463476, 120111676, 120112174.
(11) (3R)-3-Hydroxyoctanoyl-[acyl-carrier protein] <=> trans-Oct-2-enoyl-[acp]. (3R)-3-Hydroxyoctanoyl-[acyl-carrier protein] <=> trans-Oct-2-enoyl-[acp] + H2O (R04537, EC 4.2.1.59). Catalysed by 3-hydroxyacyl-[acyl-carrier-protein] dehydratase: 103701264.
(12) trans-Oct-2-enoyl-[acp] <=> Octanoyl-[acp]. Octanoyl-[acp] + NAD+ <=> trans-Oct-2-enoyl-[acp] + NADH + H+ (R04958, EC 1.3.1.9). Catalysed by enoyl-[acyl-carrier protein] reductase I: 103713921, 103720260, 120109333. Alternatively: Octanoyl-[acp] + NADP+ <=> trans-Oct-2-enoyl-[acp] + NADPH + H+ (R04959, EC 1.3.1.10, 1.3.1.-). Catalysed by enoyl-[acyl-carrier protein] reductase I: 103713921, 103720260, 120109333; mitochondrial enoyl-[acyl-carrier protein] reductase / trans-2-enoyl-CoA reductase: 103702847.
(13) Octanoyl-[acp] + Malonyl-[acyl-carrier protein] => 3-Oxodecanoyl-[acp]. Octanoyl-[acp] + Malonyl-[acyl-carrier protein] <=> 3-Oxodecanoyl-[acp] + CO2 + Acyl-carrier protein (R04960, EC 2.3.1.179). Catalysed by 3-oxoacyl-[acyl-carrier-protein] synthase II: 103702325, 103702348, 103702492, 103703308, 103703313.
(14) 3-Oxodecanoyl-[acp] <=> (3R)-3-Hydroxydecanoyl-[acyl-carrier protein]. (3R)-3-Hydroxydecanoyl-[acyl-carrier protein] + NADP+ <=> 3-Oxodecanoyl-[acp] + NADPH (R04534, EC 1.1.1.100). Catalysed by 3-oxoacyl-[acyl-carrier protein] reductase: 103708896, 103711261, 103711262, 103711285, 103723044, 103723445, 113463476, 120111676, 120112174.
(15) (3R)-3-Hydroxydecanoyl-[acyl-carrier protein] <=> trans-Dec-2-enoyl-[acp]. (3R)-3-Hydroxydecanoyl-[acyl-carrier protein] <=> trans-Dec-2-enoyl-[acp] + H2O (R04535, EC 4.2.1.59). Catalysed by 3-hydroxyacyl-[acyl-carrier-protein] dehydratase: 103701264.
(16) trans-Dec-2-enoyl-[acp] <=> Decanoyl-[acp]. Decanoyl-[acp] + NAD+ <=> trans-Dec-2-enoyl-[acp] + NADH + H+ (R04961, EC 1.3.1.9). Catalysed by enoyl-[acyl-carrier protein] reductase I: 103713921, 103720260, 120109333. Alternatively: Decanoyl-[acp] + NADP+ <=> trans-Dec-2-enoyl-[acp] + NADPH + H+ (R04962, EC 1.3.1.10, 1.3.1.-). Catalysed by enoyl-[acyl-carrier protein] reductase I: 103713921, 103720260, 120109333; mitochondrial enoyl-[acyl-carrier protein] reductase / trans-2-enoyl-CoA reductase: 103702847.
(17) Decanoyl-[acp] + Malonyl-[acyl-carrier protein] => 3-Oxododecanoyl-[acp]. Decanoyl-[acp] + Malonyl-[acyl-carrier protein] <=> 3-Oxododecanoyl-[acp] + CO2 + Acyl-carrier protein (R04963, EC 2.3.1.179). Catalysed by 3-oxoacyl-[acyl-carrier-protein] synthase II: 103702325, 103702348, 103702492, 103703308, 103703313.
(18) 3-Oxododecanoyl-[acp] <=> (3R)-3-Hydroxydodecanoyl-[acyl-carrier protein]. (3R)-3-Hydroxydodecanoyl-[acyl-carrier protein] + NADP+ <=> 3-Oxododecanoyl-[acp] + NADPH + H+ (R04964, EC 1.1.1.100). Catalysed by 3-oxoacyl-[acyl-carrier protein] reductase: 103708896, 103711261, 103711262, 103711285, 103723044, 103723445, 113463476, 120111676, 120112174.
(19) (3R)-3-Hydroxydodecanoyl-[acyl-carrier protein] <=> trans-Dodec-2-enoyl-[acp]. (3R)-3-Hydroxydodecanoyl-[acyl-carrier protein] <=> trans-Dodec-2-enoyl-[acp] + H2O (R04965, EC 4.2.1.59). Catalysed by 3-hydroxyacyl-[acyl-carrier-protein] dehydratase: 103701264.
(20) trans-Dodec-2-enoyl-[acp] <=> Dodecanoyl-[acyl-carrier protein]. Dodecanoyl-[acyl-carrier protein] + NAD+ <=> trans-Dodec-2-enoyl-[acp] + NADH + H+ (R04724, EC 1.3.1.9). Catalysed by enoyl-[acyl-carrier protein] reductase I: 103713921, 103720260, 120109333. Alternatively: Dodecanoyl-[acyl-carrier protein] + NADP+ <=> trans-Dodec-2-enoyl-[acp] + NADPH + H+ (R04725, EC 1.3.1.10, 1.3.1.-). Catalysed by enoyl-[acyl-carrier protein] reductase I: 103713921, 103720260, 120109333; mitochondrial enoyl-[acyl-carrier protein] reductase / trans-2-enoyl-CoA reductase: 103702847.
(21) Dodecanoyl-[acyl-carrier protein] + Malonyl-[acyl-carrier protein] => 3-Oxotetradecanoyl-[acp]. Dodecanoyl-[acyl-carrier protein] + Malonyl-[acyl-carrier protein] <=> 3-Oxotetradecanoyl-[acp] + CO2 + Acyl-carrier protein (R04726, EC 2.3.1.179). Catalysed by 3-oxoacyl-[acyl-carrier-protein] synthase II: 103702325, 103702348, 103702492, 103703308, 103703313.
(22) 3-Oxotetradecanoyl-[acp] <=> (3R)-3-Hydroxytetradecanoyl-[acyl-carrier protein]. (3R)-3-Hydroxytetradecanoyl-[acyl-carrier protein] + NADP+ <=> 3-Oxotetradecanoyl-[acp] + NADPH + H+ (R04566, EC 1.1.1.100). Catalysed by 3-oxoacyl-[acyl-carrier protein] reductase: 103708896, 103711261, 103711262, 103711285, 103723044, 103723445, 113463476, 120111676, 120112174.
(23) (3R)-3-Hydroxytetradecanoyl-[acyl-carrier protein] <=> trans-Tetradec-2-enoyl-[acp]. (3R)-3-Hydroxytetradecanoyl-[acyl-carrier protein] <=> trans-Tetradec-2-enoyl-[acp] + H2O (R04568, EC 4.2.1.59). Catalysed by 3-hydroxyacyl-[acyl-carrier-protein] dehydratase: 103701264.
(24) trans-Tetradec-2-enoyl-[acp] <=> Tetradecanoyl-[acp]. Tetradecanoyl-[acp] + NAD+ <=> trans-Tetradec-2-enoyl-[acp] + NADH + H+ (R04966, EC 1.3.1.9). Catalysed by enoyl-[acyl-carrier protein] reductase I: 103713921, 103720260, 120109333. Alternatively: Tetradecanoyl-[acp] + NADP+ <=> trans-Tetradec-2-enoyl-[acp] + NADPH + H+ (R04967, EC 1.3.1.10, 1.3.1.-). Catalysed by enoyl-[acyl-carrier protein] reductase I: 103713921, 103720260, 120109333; mitochondrial enoyl-[acyl-carrier protein] reductase / trans-2-enoyl-CoA reductase: 103702847.
(25) Tetradecanoyl-[acp] + Malonyl-[acyl-carrier protein] => 3-Oxohexadecanoyl-[acp]. Tetradecanoyl-[acp] + Malonyl-[acyl-carrier protein] <=> 3-Oxohexadecanoyl-[acp] + CO2 + Acyl-carrier protein (R04968, EC 2.3.1.179). Catalysed by 3-oxoacyl-[acyl-carrier-protein] synthase II: 103702325, 103702348, 103702492, 103703308, 103703313.
(26) 3-Oxohexadecanoyl-[acp] <=> (3R)-3-Hydroxypalmitoyl-[acyl-carrier protein]. (3R)-3-Hydroxypalmitoyl-[acyl-carrier protein] + NADP+ <=> 3-Oxohexadecanoyl-[acp] + NADPH + H+ (R04543, EC 1.1.1.100). Catalysed by 3-oxoacyl-[acyl-carrier protein] reductase: 103708896, 103711261, 103711262, 103711285, 103723044, 103723445, 113463476, 120111676, 120112174.
(27) (3R)-3-Hydroxypalmitoyl-[acyl-carrier protein] <=> trans-Hexadec-2-enoyl-[acp]. (3R)-3-Hydroxypalmitoyl-[acyl-carrier protein] <=> trans-Hexadec-2-enoyl-[acp] + H2O (R04544, EC 4.2.1.59). Catalysed by 3-hydroxyacyl-[acyl-carrier-protein] dehydratase: 103701264.
(28) trans-Hexadec-2-enoyl-[acp] <=> Hexadecanoyl-[acp]. Hexadecanoyl-[acp] + NAD+ <=> trans-Hexadec-2-enoyl-[acp] + NADH + H+ (R04969, EC 1.3.1.9). Catalysed by enoyl-[acyl-carrier protein] reductase I: 103713921, 103720260, 120109333. Alternatively: Hexadecanoyl-[acp] + NADP+ <=> trans-Hexadec-2-enoyl-[acp] + NADPH + H+ (R04970, EC 1.3.1.10, 1.3.1.-). Catalysed by enoyl-[acyl-carrier protein] reductase I: 103713921, 103720260, 120109333; mitochondrial enoyl-[acyl-carrier protein] reductase / trans-2-enoyl-CoA reductase: 103702847.

Fatty acid biosynthesis, initiation (module M00082, complete in this genome)
(1) Acetyl-CoA <=> Malonyl-CoA. ATP + Acetyl-CoA + HCO3- <=> ADP + Orthophosphate + Malonyl-CoA (R00742, EC 6.4.1.2). Catalysed by acetyl-CoA carboxylase, biotin carboxylase subunit: 103713133, 103715544; acetyl-CoA carboxylase carboxyl transferase subunit alpha: 103698436, CAC3 (103713725), 103719410; acetyl-CoA carboxylase carboxyl transferase subunit beta: 120111493, accD (8890519); acetyl-CoA carboxylase biotin carboxyl carrier protein: 103709279, 103718185, 120113239; acetyl-CoA carboxylase / biotin carboxylase 1: 103717213.
(2) Malonyl-CoA => Malonyl-[acyl-carrier protein]. Malonyl-CoA + Acyl-carrier protein <=> CoA + Malonyl-[acyl-carrier protein] (R01626, EC 2.3.1.39). Catalysed by [acyl-carrier-protein] S-malonyltransferase: EMB3147 (103717490).
(3) From the substrate of step 1: Acetyl-CoA => Acetyl-[acyl-carrier protein]. Reaction R01624. No gene is listed for this step.
(4) Acetyl-[acyl-carrier protein] + Malonyl-[acyl-carrier protein] => Acetoacetyl-[acp]. Reaction R04355 (103702325, 103702348, 103702492, 103703308, 103703313), as in step 1 of module M00083.
  Alternative to steps 3-4: Acetyl-CoA + Malonyl-[acyl-carrier protein] => Acetoacetyl-[acp]. Acetyl-CoA + Malonyl-[acyl-carrier protein] <=> Acetoacetyl-[acp] + CoA + CO2 (R10707, EC 2.3.1.180). Catalysed by 3-oxoacyl-[acyl-carrier-protein] synthase III: 103713166, 103716414.

Further reactions
  Hexadecanoic acid => Palmitoyl-CoA. ATP + Hexadecanoic acid + CoA <=> AMP + Palmitoyl-CoA + Diphosphate (R01280, EC 6.2.1.3). Catalysed by long-chain-fatty-acid---CoA ligase: 103696900, 103696927, 103697495, LACS1 (103701019), 103701266, 103702972, 103703200, 103705091, 103706399, 103708326, 103710616, 103722485, LACS2 (120107080).
  Acyl-[acyl-carrier protein] + Malonyl-[acyl-carrier protein] => 3-Oxoacyl-[acyl-carrier protein]. Acyl-[acyl-carrier protein] + Malonyl-[acyl-carrier protein] <=> 3-Oxoacyl-[acyl-carrier protein] + CO2 + Acyl-carrier protein (R02768, EC 2.3.1.179). Catalysed by 3-oxoacyl-[acyl-carrier-protein] synthase II: 103702325, 103702348, 103702492, 103703308, 103703313.
  3-Oxoacyl-[acyl-carrier protein] <=> (3R)-3-Hydroxyacyl-[acyl-carrier protein]. (3R)-3-Hydroxyacyl-[acyl-carrier protein] + NADP+ <=> 3-Oxoacyl-[acyl-carrier protein] + NADPH + H+ (R02767, EC 1.1.1.100). Catalysed by 3-oxoacyl-[acyl-carrier protein] reductase: 103708896, 103711261, 103711262, 103711285, 103723044, 103723445, 113463476, 120111676, 120112174.
  (3R)-3-Hydroxyacyl-[acyl-carrier protein] <=> trans-2,3-Dehydroacyl-[acyl-carrier protein]. (3R)-3-Hydroxyacyl-[acyl-carrier protein] <=> trans-2,3-Dehydroacyl-[acyl-carrier protein] + H2O (R10208, EC 4.2.1.59). Catalysed by 3-hydroxyacyl-[acyl-carrier-protein] dehydratase: 103701264.
  trans-2,3-Dehydroacyl-[acyl-carrier protein] <=> Acyl-[acyl-carrier protein]. Acyl-[acyl-carrier protein] + NAD+ <=> trans-2,3-Dehydroacyl-[acyl-carrier protein] + NADH + H+ (R01403, EC 1.3.1.9). Catalysed by enoyl-[acyl-carrier protein] reductase I: 103713921, 103720260, 120109333.
  trans-2,3-Dehydroacyl-[acyl-carrier protein] <=> Acyl-[acyl-carrier protein]. Acyl-[acyl-carrier protein] + NADP+ <=> trans-2,3-Dehydroacyl-[acyl-carrier protein] + NADPH + H+ (R01404, EC 1.3.1.10, 1.3.1.-). Catalysed by enoyl-[acyl-carrier protein] reductase I: 103713921, 103720260, 120109333; mitochondrial enoyl-[acyl-carrier protein] reductase / trans-2-enoyl-CoA reductase: 103702847.
  Hexadecanoyl-[acp] + Malonyl-[acyl-carrier protein] => 3-Oxostearoyl-[acp]. Hexadecanoyl-[acp] + Malonyl-[acyl-carrier protein] <=> 3-Oxostearoyl-[acp] + Acyl-carrier protein + CO2 (R07762, EC 2.3.1.179). Catalysed by 3-oxoacyl-[acyl-carrier-protein] synthase II: 103702325, 103702348, 103702492, 103703308, 103703313.
  3-Oxostearoyl-[acp] <=> (3R)-3-Hydroxyoctadecanoyl-[acyl-carrier protein]. 3-Oxostearoyl-[acp] + NADPH + H+ <=> (3R)-3-Hydroxyoctadecanoyl-[acyl-carrier protein] + NADP+ (R07763, EC 1.1.1.100). Catalysed by 3-oxoacyl-[acyl-carrier protein] reductase: 103708896, 103711261, 103711262, 103711285, 103723044, 103723445, 113463476, 120111676, 120112174.
  (3R)-3-Hydroxyoctadecanoyl-[acyl-carrier protein] <=> (2E)-Octadecenoyl-[acp]. (3R)-3-Hydroxyoctadecanoyl-[acyl-carrier protein] <=> (2E)-Octadecenoyl-[acp] + H2O (R07764, EC 2.3.1.-, 4.2.1.-). Catalysed by 3-hydroxyacyl-[acyl-carrier-protein] dehydratase: 103701264.
  (2E)-Octadecenoyl-[acp] <=> Octadecanoyl-[acyl-carrier protein]. (2E)-Octadecenoyl-[acp] + NADH + H+ <=> Octadecanoyl-[acyl-carrier protein] + NAD+ (R07765, EC 1.3.1.9). Catalysed by enoyl-[acyl-carrier protein] reductase I: 103713921, 103720260, 120109333.
  Octadecanoyl-[acyl-carrier protein] => Oleoyl-[acyl-carrier protein]. Octadecanoyl-[acyl-carrier protein] + 2 Reduced ferredoxin + Oxygen + 2 H+ <=> Oleoyl-[acyl-carrier protein] + 2 Oxidized ferredoxin + 2 H2O (R03370, EC 1.14.19.2). Catalysed by acyl-[acyl-carrier protein] desaturase: 103696848, 103706520, 103710625, FTM1 (103713749), 103716146, 103721731, 120105704.
  Oleoyl-[acyl-carrier protein] => (9Z)-Octadecenoic acid. Oleoyl-[acyl-carrier protein] + H2O <=> Acyl-carrier protein + (9Z)-Octadecenoic acid (R02814, EC 3.1.2.14). Catalysed by fatty acyl-ACP thioesterase A: 103710583, 103716139.
  Octadecanoyl-[acyl-carrier protein] => Octadecanoic acid. Octadecanoyl-[acyl-carrier protein] + H2O <=> Acyl-carrier protein + Octadecanoic acid (R08163, EC 3.1.2.14). Catalysed by fatty acyl-ACP thioesterase A: 103710583, 103716139.
  Octanoyl-[acp] => Octanoic acid. Octanoyl-[acp] + H2O <=> Acyl-carrier protein + Octanoic acid (R08157, EC 3.1.2.21). Catalysed by fatty acyl-ACP thioesterase B: 103697375, 103704422, 103720846, 103720983, 120111519.
  Decanoyl-[acp] => Decanoic acid. Decanoyl-[acp] + H2O <=> Acyl-carrier protein + Decanoic acid (R08158, EC 3.1.2.21). Catalysed by fatty acyl-ACP thioesterase B: 103697375, 103704422, 103720846, 103720983, 120111519.
  Dodecanoyl-[acyl-carrier protein] => Dodecanoic acid. Dodecanoyl-[acyl-carrier protein] + H2O <=> Acyl-carrier protein + Dodecanoic acid (R04014, EC 3.1.2.14, 3.1.2.21). Catalysed by fatty acyl-ACP thioesterase B: 103697375, 103704422, 103720846, 103720983, 120111519.
  Tetradecanoyl-[acp] => Tetradecanoic acid. Tetradecanoyl-[acp] + H2O <=> Acyl-carrier protein + Tetradecanoic acid (R08159, EC 3.1.2.14). Catalysed by fatty acyl-ACP thioesterase B: 103697375, 103704422, 103720846, 103720983, 120111519.
  Hexadecanoyl-[acp] => Hexadecanoic acid. Hexadecanoyl-[acp] + H2O <=> Acyl-carrier protein + Hexadecanoic acid (R01706, EC 3.1.2.14). Catalysed by fatty acyl-ACP thioesterase B: 103697375, 103704422, 103720846, 103720983, 120111519.
  Hexadecanoyl-[acp] => Hexadecenoyl-[acyl-carrier protein]. Hexadecanoyl-[acp] + 2 Reduced ferredoxin + Oxygen + 2 H+ <=> Hexadecenoyl-[acyl-carrier protein] + 2 Oxidized ferredoxin + 2 H2O (R08161, EC 1.14.19.2). Catalysed by acyl-[acyl-carrier protein] desaturase: 103696848, 103706520, 103710625, FTM1, 103716146, 103721731, 120105704.
  Hexadecenoyl-[acyl-carrier protein] => (9Z)-Hexadecenoic acid. Hexadecenoyl-[acyl-carrier protein] + H2O <=> Acyl-carrier protein + (9Z)-Hexadecenoic acid (R08162, EC 3.1.2.14). Catalysed by fatty acyl-ACP thioesterase A: 103710583, 103716139.
  Long-chain fatty acid => Long-chain acyl-CoA. ATP + Long-chain fatty acid + CoA <=> AMP + Diphosphate + Long-chain acyl-CoA (R00390, EC 6.2.1.3). Catalysed by long-chain-fatty-acid---CoA ligase: 103696900, 103696927, 103697495, LACS1, 103701266, 103702972, 103703200, 103705091, 103706399, 103708326, 103710616, 103722485, LACS2.
  Malonate => Malonyl-CoA. ATP + Malonate + CoA <=> AMP + Diphosphate + Malonyl-CoA (R12300, EC 6.2.1.76, 6.2.1.-). Catalysed by malonyl-CoA/methylmalonyl-CoA synthetase: 103706846, 103709486.
  Long-chain acyl-[acyl-carrier protein] => Long-chain fatty acid. Long-chain acyl-[acyl-carrier protein] + H2O <=> Acyl-carrier protein + Long-chain fatty acid (R12329, EC 3.1.2.14, 3.1.2.21). Catalysed by fatty acyl-ACP thioesterase B: 103697375, 103704422, 103720846, 103720983, 120111519; fatty acyl-ACP thioesterase A: 103710583, 103716139.

Compounds on the reference map, across all species
Acetyl-CoA; Malonyl-CoA; Palmitoyl-CoA; Acyl-[acyl-carrier protein]; Acyl-carrier protein; Hexadecanoic acid; Malonate; Long-chain fatty acid; 3-Oxoacyl-[acyl-carrier protein]; trans-2,3-Dehydroacyl-[acyl-carrier protein]; (9Z)-Octadecenoic acid; Oleoyl-[acyl-carrier protein]; Malonyl-[acyl-carrier protein]; (3R)-3-Hydroxyacyl-[acyl-carrier protein]; Octadecanoic acid; Decanoic acid; Dodecanoic acid; Long-chain acyl-CoA; Acetyl-[acyl-carrier protein]; Octadecanoyl-[acyl-carrier protein]; cis-Dec-3-enoyl-[acp]; But-2-enoyl-[acyl-carrier protein]; (3R)-3-Hydroxybutanoyl-[acyl-carrier protein]; (3R)-3-Hydroxydecanoyl-[acyl-carrier protein]; (3R)-3-Hydroxyoctanoyl-[acyl-carrier protein]; (3R)-3-Hydroxypalmitoyl-[acyl-carrier protein]; (3R)-3-Hydroxytetradecanoyl-[acyl-carrier protein]; Dodecanoyl-[acyl-carrier protein]; Acetoacetyl-[acp]; Butyryl-[acp]; 3-Oxohexanoyl-[acp]; (3R)-3-Hydroxyhexanoyl-[acyl-carrier protein]; trans-Hex-2-enoyl-[acp]; Hexanoyl-[acp]; 3-Oxooctanoyl-[acp]; trans-Oct-2-enoyl-[acp]; Octanoyl-[acp]; 3-Oxodecanoyl-[acp]; trans-Dec-2-enoyl-[acp]; Decanoyl-[acp]; 3-Oxododecanoyl-[acp]; (3R)-3-Hydroxydodecanoyl-[acyl-carrier protein]; trans-Dodec-2-enoyl-[acp]; 3-Oxotetradecanoyl-[acp]; trans-Tetradec-2-enoyl-[acp]; Tetradecanoyl-[acp]; 3-Oxohexadecanoyl-[acp]; trans-Hexadec-2-enoyl-[acp]; Hexadecanoyl-[acp]; Octanoic acid; Tetradecanoic acid; (9Z)-Hexadecenoic acid; 3-Oxostearoyl-[acp]; (3R)-3-Hydroxyoctadecanoyl-[acyl-carrier protein]; (2E)-Octadecenoyl-[acp]; Hexadecenoyl-[acyl-carrier protein]; Long-chain acyl-[acyl-carrier protein]; n-7 Unsaturated acyl-[acyl-carrier protein]

Modules complete in this genome
  beta-Oxidation, acyl-CoA synthesis (M00086)
  Fatty acid biosynthesis, initiation (M00082)
  Fatty acid biosynthesis, elongation (M00083)

Related pathways
  Citrate cycle (TCA cycle); Fatty acid elongation; Fatty acid degradation; beta-Alanine metabolism; Glycerolipid metabolism; Glycerophospholipid metabolism; Pyruvate metabolism; Lipoic acid metabolism
